One subsystem of KBase model GCF_000196235.1, a genome-scale metabolic model of Arthrobacter sp. FB24: 7 reactions and 5 genes.
The model file names no subsystems; reactions are grouped by the subsystem or pathway that their identifiers have in BiGG, VMH, KEGG or MetaCyc, so a group may be only a fragment of its pathway.

1. Undecaprenyl-diphosphate phosphohydrolase, EC 3.6.1.27
   H2O + Bactoprenyl diphosphate → Phosphate + 2 H+ + Undecaprenylphosphate  (cytosol)
   Genes: ARTH_RS10965

2. UDPMurAc(oyl-L-Ala-D-gamma-Glu-L-Lys-D-Ala-D-Ala):undecaprenyl-phosphate phospho-N-acetylmuramoyl-pentapeptide-transferase, EC 2.7.8.13
   Undecaprenylphosphate + UDPMurAc(oyl-L-Ala-D-gamma-Glu-L-Lys-D-Ala-D-Ala) ⇌ UMP + MurAc(oyl-L-Ala-D-gamma-Glu-L-Lys-D-Ala-D-Ala)-diphospho- undecaprenol  (cytosol)
   Genes: ARTH_RS07965

3. UDP-N-acetylmuramoyl-L-alanyl-gamma-D-glutamyl-meso-2,6-diaminopimeloyl-D-alanyl-D-alanine:undecaprenyl-phosphate phospho-N-acetylmuramoyl-pentapeptide-transferase, EC 2.7.8.13
   Undecaprenylphosphate + UDP-N-acetylmuramoyl-L-alanyl-D-glutamyl-6-carboxy-L-lysyl-D-alanyl- D-alanine ⇌ UMP + Undecaprenyl-diphospho-N-acetylmuramoyl-L-alanyl-D-glutamyl-meso-2-6-diaminopimeloyl-D-alanyl-D-alanine  (cytosol)
   Genes: ARTH_RS07965

4. UDP-N-acetyl-D-glucosamine:undecaprenyl-diphospho-N-acetylmuramoyl-L-alanyl-gamma-D-glutamyl-meso-2,6-diaminopimeloyl-D-alanyl-D-alanine 4-beta-N-acetylglucosaminlytransferase, EC 2.4.1.227
   UDP-N-acetylglucosamine + Undecaprenyl-diphospho-N-acetylmuramoyl-L-alanyl-D-glutamyl-meso-2-6-diaminopimeloyl-D-alanyl-D-alanine ⇌ UDP + Undecaprenyl-diphospho-N-acetylmuramoyl--N-acetylglucosamine-L-ala-D-glu-meso-2-6-diaminopimeloyl-D-ala-D-ala  (cytosol)
   Genes: ARTH_RS07980

5. Undecaprenyl-diphospho-N-acetylmuramoyl-(N-acetylglucosamine)-, EC 6.3.1.2
   ATP + NH3 + Undecaprenyl-diphospho-N-acetylmuramoyl--N-acetylglucosamine-L-ala-D-glu-meso-2-6-diaminopimeloyl-D-ala-D-ala → ADP + Phosphate + H+ + Undecaprenyl-diphospho-N-acetylmuramoyl-(N-acetylglucosamine)-L-alanyl-D-glutaminyl-meso-2,6-diaminopimeloyl-D-alanyl-D-alanine  (cytosol)
   Genes: ARTH_RS08085 and ARTH_RS08125

6. UDP-N-acetyl-D-glucosamine:N-acetyl-alpha-D-muramyl(oyl-L-Ala-gamma-D-Glu-L-Lys-D-Ala-D-Ala)-diphosphoundecaprenol 4-beta-N-acetylglucosaminlytransferase, EC 2.4.1.227
   UDP-N-acetylglucosamine + MurAc(oyl-L-Ala-D-gamma-Glu-L-Lys-D-Ala-D-Ala)-diphospho- undecaprenol ⇌ UDP + Undecaprenyl-diphospho-N-acetylmuramoyl-(N-acetylglucosamine)-L-alanyl-gamma-D-glutamyl-L-lysyl-D-alanyl-D-alanine  (cytosol)
   Genes: ARTH_RS07980

7. Undecaprenyl-diphospho-N-acetylmuramoyl-(N-acetylglucosamine)-L-alanyl-gamma-D-glutamyl-L-lysyl-D-alanyl-D-alanine:ammonia ligase (ADP-forming), EC 6.3.5.-
   ATP + NH3 + Undecaprenyl-diphospho-N-acetylmuramoyl-(N-acetylglucosamine)-L-alanyl-gamma-D-glutamyl-L-lysyl-D-alanyl-D-alanine → ADP + Phosphate + H+ + Undecaprenyl-diphospho-N-acetylmuramoyl-(N-acetylglucosamine)-L-alanyl-D-isoglutaminyl-L-lysyl-D-alanyl-D-alanine  (cytosol)
   Genes: ARTH_RS08085 and ARTH_RS08125

Genes: ARTH_RS07980, ARTH_RS07965, ARTH_RS08085, ARTH_RS08125, ARTH_RS10965

Subsystem: Peptidoglycan biosynthesis